L-tyrosine biosynthesis in Edwardsiella tarda FL6-60

Class: Amino-acid biosynthesis. Proteins placed by automatic annotation (unreviewed entries).

Sub-pathway: (4-hydroxyphenyl)pyruvate from prephenate (NAD(+) route)
Step 1 of 1: prephenate dehydrogenase (EC 1.3.1.12); chorismate mutase (EC 5.4.99.5). Genes: ETAF_2574 (A0A0H3DT60)
  prephenate + NAD(+) = 3-(4-hydroxyphenyl)pyruvate + CO2 + NADH [RHEA:13869]
  chorismate = prephenate [RHEA:13897]
